Organism: Pseudomonas fluorescens SBW25
Source: PFLU216595Cyc 22.5 (computationally predicted pathway/genome database)

Reactions in order:
1. a CDP-diacylglycerol + L-serine => CMP + a 3-O-sn-phosphatidyl-L-serine + H+ (EC 2.7.8.8)
   enzyme: CDP-diacylglycerol--serine O-phosphatidyltransferase, encoded by pssA (PFLU_RS25635)
   enzyme: phosphatidylserine synthase, encoded by pssA (PFLU_RS14215)
2. a 3-O-sn-phosphatidyl-L-serine + H+ => an L-1-phosphatidylethanolamine + CO2 (EC 4.1.1.65)
   enzyme: phosphatidylserine decarboxylase proenzyme, encoded by psd (PFLU_RS02495)

Genes (2): pssA, psd

Pathway name: phosphatidylethanolamine biosynthesis I

Identifier: PWY-5669
Pathway class: Phosphatidylethanolamine Biosynthesis
Linked pathways: a CDP-diacylglycerol -> CDP-diacylglycerol biosynthesis I; glycerone phosphate -> glycolysis I (from glucose 6-phosphate)
Evidence: computational
